Siroheme biosynthesis in Evansella caseinilytica

Class: Porphyrin-containing compound metabolism. Proteins placed by automatic annotation (unreviewed entries).

Sub-pathway: sirohydrochlorin from precorrin-2
Step 1 of 1: precorrin-2 dehydrogenase (EC 1.3.1.76). Genes: SAMN05421736_109122 (A0A1H3RXY8)
  precorrin-2 + NAD(+) = sirohydrochlorin + NADH + 2 H(+) [RHEA:15613]
